Protein modification > glycosylation > N-linked glycosylation > dolichol-phosphate-linked oligosaccharide precursor assembly > alpha-1,6 mannosyltransferase (ALG12)
Triticum aestivum, MapMan bin assignment (PLAZA 5.0)

Identifier: 18.1.1.4.6
Parent bin: Protein modification > glycosylation > N-linked glycosylation > dolichol-phosphate-linked oligosaccharide precursor assembly

Genes assigned to this bin (3):
- LOC123046208 (dol-P-Man:Man(7)GlcNAc(2)-PP-Dol alpha-1,6-mannosyltransferase)
- LOC123054085 (dol-P-Man:Man(7)GlcNAc(2)-PP-Dol alpha-1,6-mannosyltransferase)
- LOC123189971 (dol-P-Man:Man(7)GlcNAc(2)-PP-Dol alpha-1,6-mannosyltransferase)
